benzoate biosynthesis II (CoA-independent, non-beta-oxidative) in Minicystis rosea
Subsystem of Minicystis-rosea (paromita98/RECONSTRUCTION-OF-GENOME-SCALE-METABOLIC-MODEL), a genome-scale metabolic model of Minicystis rosea. It holds 7 reactions and 10 genes.

reaction | equation | compartment | EC | gene rule | PMID
L-phenylalanine ammonia-lyase (trans-cinnamate-forming) | L-Phenylalanine => NH3 + (E)-Cinnamate | cytosol | 4.3.1.23, 4.3.1.25 | - | -
4-hydroxybenzaldehyde:NAD+ oxidoreductase | H2O + NAD + p-Hydroxybenzaldehyde <=> 2 H+ + NADH + 4-Hydroxybenzoate | cytosol | 1.2.1.28 | NZ_CP016211_1_13020387_13018873 or NZ_CP016211_1_15517310_15515865 or NZ_CP016211_1_6107594_6108952 or NZ_CP016211_1_6728941_6727532 | -
Benzaldehyde:NAD+ oxidoreductase | H2O + NAD + Benzaldehyde <=> 2 H+ + NADH + Benzoate | cytosol | 1.2.1.29 | NZ_CP016211_1_15517310_15515865 or NZ_CP016211_1_2927564_2926212 or NZ_CP016211_1_3965251_3966504 or NZ_CP016211_1_6107717_6108952 or NZ_CP016211_1_6728974_6727532 | -
p-Methylbenzaldehyde:NADP+ oxidoreductase | H2O + NADP + p-Tolualdehyde <=> 2 H+ + NADPH + Toluate | cytosol | 1.2.1.7 | NZ_CP016211_1_15299171_15297720 or NZ_CP016211_1_15517310_15515865 or NZ_CP016211_1_2847143_2848453 or NZ_CP016211_1_3965251_3966504 or NZ_CP016211_1_6107594_6108952 | -
rxn03934 | H2O + NADP + o-Tolualdehyde <=> 2 H+ + NADPH + o-Toluate | cytosol | 1.2.1.7 | NZ_CP016211_1_15299171_15297720 or NZ_CP016211_1_15517310_15515865 or NZ_CP016211_1_2847143_2848453 or NZ_CP016211_1_3965251_3966504 or NZ_CP016211_1_6107594_6108952 | -
rxn03935 | H2O + NADP + m-Tolualdehyde <=> 2 H+ + NADPH + m-toluate | cytosol | 1.2.1.7 | NZ_CP016211_1_15299171_15297720 or NZ_CP016211_1_15517310_15515865 or NZ_CP016211_1_2847143_2848453 or NZ_CP016211_1_3965251_3966504 or NZ_CP016211_1_6107594_6108952 | -
3-hydroxybenzaldehyde:NAD+ oxidoreductase | H2O + NAD + 3-Hydroxybenzaldehyde <=> 2 H+ + NADH + 3-Hydroxybenzoate | cytosol | 1.2.1.28 | NZ_CP016211_1_13020387_13018873 or NZ_CP016211_1_15517310_15515865 or NZ_CP016211_1_6107594_6108952 or NZ_CP016211_1_6728941_6727532 | -